Lipid A biosynthesis in Paraneptunicella aestuarii NBU2194

Genome GCF_019900845.1 (Gammaproteobacteria); 9 of 9 orthologous groups present.

- LpxA, Acyl-[acyl carrier protein]--UDP-N-acetylglucosamine O-acyltransferase (COG1043; EC 2.3.1.129): KIH87_RS04705 (WP_232360382.1, 205 aa), KIH87_RS04970 (WP_232360434.1, 255 aa)
- LpxC, UDP-3-O-acyl-N-acetylglucosamine deacetylase (COG0774; EC 3.5.1.108): KIH87_RS15460 (WP_232358751.1, 304 aa)
- LpxD, UDP-3-O-[3-hydroxymyristoyl] glucosamine N-acyltransferase (COG1044; EC 2.3.1.191): KIH87_RS04960 (WP_232360432.1, 343 aa)
- LpxB, Lipid A disaccharide synthetase (COG0763; EC 2.4.1.182): KIH87_RS04975 (WP_232360435.1, 382 aa)
- LpxK, Tetraacyldisaccharide-1-P 4'-kinase (Lipid A 4'-kinase) (COG1663; EC 2.7.1.130): KIH87_RS09345 (WP_232361265.1, 331 aa)
- KdsA, 3-deoxy-D-manno-octulosonic acid (KDO) 8-phosphate synthase (COG2877; EC 2.5.1.55): KIH87_RS07550 (WP_232360918.1, 282 aa)
- KdsB, CMP-2-keto-3-deoxyoctulosonic acid synthetase (COG1212; EC 2.7.7.38): KIH87_RS18245 (WP_232359277.1, 288 aa)
- KdtA, 3-deoxy-D-manno-octulosonic-acid transferase (COG1519; EC 2.4.99.12;EC 2.4.99.13): KIH87_RS00300 (WP_232359552.1, 446 aa)
- LpxP, Palmitoleoyl-ACP: Kdo2-lipid-IV acyltransferase (COG1560; EC 2.3.1.242): KIH87_RS02555 (WP_232359978.1, 283 aa), KIH87_RS13180 (WP_232358329.1, 311 aa)
